# Prevotella communis E1-9

Carbohydrate-active enzymes of this genome, by CAZy family (locus or protein name [GenBank protein]).
Taxonomy ID: 2913614
Lineage: cellular organisms; Bacteria; Pseudomonadati; FCB group; Bacteroidota/Chlorobiota group; Bacteroidota; Bacteroidia; Bacteroidales; Prevotellaceae; Prevotella
Glycoside Hydrolases (GH) in 102 proteins; GlycosylTransferases (GT) in 53 proteins; Polysaccharide Lyases (PL) in 13 proteins; Carbohydrate Esterases (CE) in 15 proteins; Carbohydrate-Binding Modules (CBM) in 33 proteins

GH2 (7): L6468_11030 [UKK61512.1]; L6468_14440 [UKK62157.1]; L6468_03695 [UKK62882.1]; L6468_05535 [UKK63225.1]; L6468_03340 [UKK62814.1]; L6468_11035 [UKK61513.1]; L6468_09795 [UKK63568.1]
GH2+CBM32 (1): L6468_04425 [UKK63021.1]
GH3 (4): L6468_01930 [UKK62552.1]; L6468_02050 [UKK62573.1]; L6468_14015 [UKK62074.1]; L6468_09540 [UKK61238.1]
GH5+GH43+CBM91 (1): L6468_02635 [UKK62680.1]
GH9 (1): L6468_02035 [UKK62570.1]
GH10 (1): L6468_01295 [UKK62440.1]
GH10+CBM48+CEnc (1): L6468_10980 [UKK61502.1]
GH10+CBM6+CBM6 (1): L6468_14235 [UKK62116.1]
GH13 (2): L6468_10080 [UKK61335.1]; L6468_10635 (fragment) [UKK61440.1]
GH23+CBM50 (1): L6468_04255 [UKK63537.1]
GH25 (4): L6468_06230 [UKK63353.1]; L6468_09625 [UKK61255.1]; L6468_10900 [UKK61487.1]; L6468_05060 [UKK63133.1]
GH27+CBM35 (1): L6468_04155 [UKK62972.1]
GH27+CBM51+CBM51 (1): L6468_10715 [UKK61451.1]
GH28 (4): L6468_09870 [UKK63569.1]; L6468_03185 [UKK62784.1]; L6468_11830 (fragment) [UKK61666.1]; L6468_04725 [UKK63072.1]
GH28+GH43+CBM91 (1): L6468_09590 [UKK61248.1]
GH29 (1): L6468_11655 [UKK61631.1]
GH29+CBM32 (1): L6468_11020 (fragment) [UKK61510.1]
GH30 (2): L6468_01350 [UKK62450.1]; L6468_14485 [UKK62166.1]
GH31 (4): L6468_01315 [UKK63516.1]; L6468_11055 [UKK61517.1]; L6468_02645 [UKK62682.1]; L6468_10610 [UKK61435.1]
GH32 (2): L6468_03030 [UKK62754.1]; L6468_03055 [UKK62759.1]
GH35 (2): L6468_01550 [UKK62486.1]; L6468_09145 [UKK61168.1]
GH35+CBM32 (1): L6468_01345 [UKK62449.1]
GH36 (1): L6468_14605 [UKK62188.1]
GH43 (9): L6468_02020 [UKK63523.1]; L6468_02370 [UKK63527.1]; L6468_05320 [UKK63182.1]; L6468_14560 [UKK62180.1]; L6468_09530 [UKK61236.1]; L6468_02015 [UKK63522.1]; L6468_01290 [UKK62439.1]; L6468_11940 [UKK63587.1]; L6468_04420 [UKK63020.1]
GH43+CBM32 (1): L6468_13925 [UKK62056.1]
GH43+CBM6 (5): L6468_02665 [UKK63530.1]; L6468_09535 [UKK61237.1]; L6468_11040 [UKK61514.1]; L6468_02650 [UKK62683.1]; L6468_13065 [UKK61892.1]
GH43+CBM91 (4): L6468_11095 [UKK61524.1]; L6468_02630 [UKK62679.1]; L6468_03780 [UKK62899.1]; L6468_13060 [UKK61891.1]
GH43+GH146 (1): L6468_11025 [UKK61511.1]
GH43+GH43 (1): L6468_02390 [UKK63528.1]
GH51 (4): L6468_14190 [UKK62108.1]; L6468_11675 [UKK61635.1]; L6468_00645 [UKK62317.1]; L6468_09155 [UKK61170.1]
GH57 (1): L6468_04820 [UKK63091.1]
GH67 (1): L6468_01280 [UKK62437.1]
GH73+CBM50 (1): L6468_08150 [UKK60981.1]
GH95 (3): L6468_01115 [UKK62407.1]; L6468_11045 [UKK61515.1]; L6468_10985 [UKK61503.1]
GH97 (2): L6468_11775 [UKK61655.1]; L6468_02640 [UKK62681.1]
GH98+CBM35 (1): L6468_04275 [UKK62992.1]
GH105 (2): L6468_03840 [UKK62911.1]; L6468_10120 [UKK61343.1]
GH106 (2): L6468_11090 [UKK61523.1]; L6468_07680 [UKK60890.1]
GH115 (4): L6468_10990 [UKK61504.1]; L6468_11840 [UKK61668.1]; L6468_11005 [UKK61507.1]; L6468_09545 [UKK61239.1]
GH127 (1): L6468_13905 [UKK62052.1]
GH128 (1): L6468_05150 [UKK63149.1]
GH133 (1): L6468_04810 [UKK63089.1]
GH140 (1): L6468_03330 [UKK62812.1]
GH146 (3): L6468_04660 [UKK63061.1]; L6468_03585 [UKK62861.1]; L6468_13915 [UKK62054.1]
GH154 (1): L6468_00310 [UKK62252.1]
GT2 (24): L6468_04960 [UKK63117.1]; L6468_13710 [UKK62014.1]; L6468_08520 [UKK61048.1]; L6468_08555 [UKK61055.1]; L6468_02380 [UKK62633.1]; L6468_04025 [UKK62947.1]; L6468_01670 [UKK62507.1]; L6468_04945 [UKK63114.1]; L6468_13105 [UKK61900.1]; L6468_10670 [UKK61447.1]; L6468_12850 [UKK61851.1]; L6468_07895 [UKK60932.1]; L6468_04915 [UKK63110.1]; L6468_07905 [UKK60934.1]; L6468_07090 [UKK60777.1]; L6468_00810 (fragment) [UKK62349.1]; L6468_08545 [UKK61053.1]; L6468_06340 [UKK63371.1]; L6468_08510 [UKK63566.1]; L6468_05530 [UKK63224.1]; L6468_08550 [UKK61054.1]; L6468_08515 [UKK61047.1]; L6468_04950 [UKK63115.1]; L6468_07910 [UKK60935.1]
GT3 (1): L6468_04540 [UKK63042.1]
GT4 (13): L6468_13720 [UKK62016.1]; L6468_04020 [UKK62946.1]; L6468_00840 [UKK62355.1]; L6468_04925 [UKK63112.1]; L6468_04010 (fragment) [UKK63534.1]; L6468_04815 [UKK63090.1]; L6468_13690 [UKK62010.1]; L6468_04015 [UKK62945.1]; L6468_02385 [UKK62634.1]; L6468_04930 (fragment) [UKK63113.1]; L6468_04935 (fragment) [UKK63540.1]; L6468_04920 [UKK63111.1]; L6468_00820 [UKK62351.1]
GT5 (1): L6468_06160 (fragment) [UKK63340.1]
GT9 (1): L6468_13680 [UKK62008.1]
GT19 (1): L6468_11105 (LpxB) [UKK61526.1]
GT25 (1): L6468_13715 (fragment) [UKK62015.1]
GT28 (1): L6468_01520 (MurG) [UKK62482.1]
GT30 (1): L6468_12730 [UKK61829.1]
GT35 (1): L6468_04545 (GlgP) [UKK63043.1]
GT51 (3): L6468_09785 [UKK61282.1]; L6468_08160 (MtgA) [UKK63563.1]; L6468_09640 [UKK61258.1]
GT119 (2): L6468_11750 (RodA) [UKK61650.1]; L6468_01515 [UKK62481.1]
GT122 (1): L6468_04045 [UKK62951.1]
GTnc (2): L6468_09985 [UKK61318.1]; L6468_00015 [UKK62199.1]
PL1 (5): L6468_06725 [UKK63441.1]; L6468_04830 [UKK63093.1]; L6468_12035 [UKK61702.1]; L6468_10230 [UKK61364.1]; L6468_07030 [UKK63500.1]
PL1+CBM111 (1): L6468_04825 [UKK63092.1]
PL4 (1): L6468_11845 [UKK61669.1]
PL9 (1): L6468_12095 (fragment) [UKK61714.1]
PL11 (5): L6468_11855 [UKK61671.1]; L6468_11330 [UKK61570.1]; L6468_04865 [UKK63100.1]; L6468_11825 [UKK61665.1]; L6468_03335 [UKK62813.1]
CE1 (1): L6468_11015 [UKK61509.1]
CE4 (1): L6468_03400 [UKK62826.1]
CE6 (1): L6468_02670 [UKK62685.1]
CE6+CBM48+CEnc (1): L6468_02675 [UKK62686.1]
CE8 (1): L6468_04245 [UKK62988.1]
CE11 (1): L6468_09770 [UKK61279.1]
CE12 (2): L6468_07130 [UKK60785.1]; L6468_07675 [UKK60889.1]
CE12+CBM109+CE8 (1): L6468_03325 [UKK62811.1]
CE12+CE12 (1): L6468_11160 [UKK61537.1]
CE15+GH8 (1): L6468_14025 [UKK62076.1]
CE20 (1): L6468_01305 [UKK62442.1]
CBM4 (1): L6468_12820 [UKK61845.1]
CBM48+GH13 (1): L6468_08420 [UKK61030.1]
CBM50 (2): L6468_05725 [UKK63258.1]; L6468_13230 [UKK61925.1]
CBM72 (1): L6468_14245 [UKK62118.1]
CBM89+GH10 (1): L6468_02655 [UKK62684.1]
CBMnc (1): L6468_05155 [UKK63150.1]
CBMnc+CBMnc+GH77 (1): L6468_02375 [UKK62632.1]